Organism: Gulosibacter chungangensis. Proteins placed by automatic annotation (unreviewed entries).

Sub-pathway: L-threonine from L-aspartate
Step 1 of 5: aspartate kinase (EC 2.7.2.4). Genes: F8O05_00825 (A0A7J5BF22)
  L-aspartate + ATP = 4-phospho-L-aspartate + ADP [RHEA:23776]
Step 2 of 5: aspartate-semialdehyde dehydrogenase (EC 1.2.1.11). Genes: asd (F8O05_00820, A0A7J5BG35)
  L-aspartate 4-semialdehyde + phosphate + NADP(+) = 4-phospho-L-aspartate + NADPH + H(+) [RHEA:24284]
Step 3 of 5: homoserine dehydrogenase (EC 1.1.1.3). Genes: F8O05_06750 (A0A7J5BCM2)
  L-homoserine + NAD(+) = L-aspartate 4-semialdehyde + NADH + H(+) [RHEA:15757]
  L-homoserine + NADP(+) = L-aspartate 4-semialdehyde + NADPH + H(+) [RHEA:15761]
Step 4 of 5: homoserine kinase (EC 2.7.1.39). Genes: thrB (F8O05_06755, A0A7J5BBQ6)
  L-homoserine + ATP = O-phospho-L-homoserine + ADP + H(+) [RHEA:13985]

Pathway: L-threonine biosynthesis (amino-acid biosynthesis) in Gulosibacter chungangensis.
